Hydrogen sulfide biosynthesis in Hydrotalea sandarakina

Class: Sulfur metabolism. Proteins placed by automatic annotation (unreviewed entries).

Sub-pathway: sulfite from sulfate
Step 2 of 3: adenylyl-sulfate kinase (EC 2.7.1.25). Genes: cysC (LX80_01895, A0A2W7TGJ5)
  adenosine 5'-phosphosulfate + ATP = 3'-phosphoadenylyl sulfate + ADP + H(+) [RHEA:24152]
